Organism: Trochodendron aralioides
Source: MapMan bin assignment (PLAZA 5.0)

Genes assigned to this bin (2):
- TAR636G0490
- TAR362G1183

MapMan bin: Protein biosynthesis > organelle machinery > plastidial ribosome > small ribosomal subunit proteome > component psRPS1
Identifier: 17.7.2.2.1
Parent bin: Protein biosynthesis > organelle machinery > plastidial ribosome > small ribosomal subunit proteome
